Glycosylphosphatidylinositol-anchor biosynthesis in Actinoplanes missouriensis 431

Class: Glycolipid biosynthesis. Proteins placed by automatic annotation (unreviewed entries).

Other members. Genes: AMIS_23920 (I0H3M5), AMIS_70650 (I0HGZ8)
